volatile esters biosynthesis (during fruit ripening)

Organism: Triticum urartu
Source: WheataCyc enzyme list, placed on PMN pathways by enzyme name (computationally predicted pathway/genome database)

Steps:
1. butan-1-ol + acetyl-CoA => butyl acetate + coenzyme A (EC 2.3.1.84; RXN-12362)
   enzyme: butanol acetyltransferase, encoded by TuG1812G0500000419.01
2. benzyl alcohol + benzoyl-CoA => benzyl benzoate + coenzyme A (EC 2.3.1.196; RXN-6724)
   enzyme: benzoyl-CoA:benzyl alcohol benzoyltransferase, encoded by TuG1812G0200000044.01, TuG1812G0700004038.01, TuG1812G0700004411.01, TuG1812G0700004517.01, TuG1812G0700006045.01, TuG1812S0000273000.01, TuG1812G0500003590.01, TuG1812G0500003591.01, TuG1812S0002747200.01, TuG1812G0500003918.01, TuG1812G0500003927.01, TuG1812G0200000613.01, TuG1812G0500003928.01, TuG1812G0300004642.01, TuG1812G0400003450.01, TuG1812U0000266100.01, TuG1812G0200001329.01, TuG1812G0100000066.01, TuG1812G0100000067.01, TuG1812G0100000090.01, TuG1812G0700000281.01, TuG1812G0700000295.01, TuG1812G0700000302.01, TuG1812G0700000322.01, TuG1812G0100002063.01, TuG1812G0700001289.01, TuG1812G0200004108.01, TuG1812G0200004110.01, TuG1812G0600000024.01, TuG1812G0600000030.01
3. benzoyl-CoA + butan-1-ol => butyl benzoate + coenzyme A (EC 2.3.1.84; RXN-18667)
   no enzyme is linked to this step in the database
4. propanoyl-CoA + butan-1-ol => butyl propanoate + coenzyme A (EC 2.3.1.84; RXN-18668)
   enzyme: propanoyl-CoA:butanol O-propanoyltransferase, encoded by TuG1812G0500000419.01
5. acetyl-CoA + propan-1-ol => propyl acetate + coenzyme A (EC 2.3.1.84; RXN-18669)
   enzyme: acetyl-CoA:propanol O-acetyltransferase, encoded by TuG1812G0500000419.01
6. propanoyl-CoA + ethanol => ethyl propanoate + coenzyme A (EC 2.3.1.84; RXN-18670)
   enzyme: propanoyl-CoA:ethanol O-propanoyltransferase, encoded by TuG1812G0500000419.01
7. benzoyl-CoA + propan-1-ol => propyl benzoate + coenzyme A (EC 2.3.1.84; RXN-18671)
   no enzyme is linked to this step in the database

Genes (31): TuG1812G0500000419.01, TuG1812G0200000044.01, TuG1812G0700004038.01, TuG1812G0700004411.01, TuG1812G0700004517.01, TuG1812G0700006045.01, TuG1812S0000273000.01, TuG1812G0500003590.01, TuG1812G0500003591.01, TuG1812S0002747200.01, TuG1812G0500003918.01, TuG1812G0500003927.01, TuG1812G0200000613.01, TuG1812G0500003928.01, TuG1812G0300004642.01, TuG1812G0400003450.01, TuG1812U0000266100.01, TuG1812G0200001329.01, TuG1812G0100000066.01, TuG1812G0100000067.01, TuG1812G0100000090.01, TuG1812G0700000281.01, TuG1812G0700000295.01, TuG1812G0700000302.01, TuG1812G0700000322.01, TuG1812G0100002063.01, TuG1812G0700001289.01, TuG1812G0200004108.01, TuG1812G0200004110.01, TuG1812G0600000024.01, TuG1812G0600000030.01

Identifier: PWY-6801
Synonyms: ethylene-stimulated fruit ester biosynthesis
Pathway class: Metabolic Clusters; Phenylpropanoid Derivative Biosynthesis
Expected taxonomic range: Viridiplantae
Expected taxonomic range: Viridiplantae
References: PMID 21450321, 9177311, 20189207

Summary (from the reference record of this pathway):
The plant hormone ethylene plays an important role in the fruit ripening stages of climacteric fruits. It triggers the formation of complex sets of flavor and aroma volatiles at specific stages of fruit ripening [PMID 9177311]. In kiwi fruits, volatile esters are formed by the action of acyltransferases belonging to BAHD (benzyl alcohol-acetyl-, anthocyanin-O-hydroxy-cinnamoyl-, anthranilate-N-hydroxycinnamoyl/benzoyl-, deacetyl-vindoline) superfamily. The BAHD proteins use Coenzyme A (CoA)-thioesters as acyl donors, and one sub group of alcohol acyltransferases produce volatile esters that are associated with fruity aroma. The alcohol acylation of ripening specific acyltransferases was molecularly analyzed [PMID 21450321]. The fruit ester profiles of the kiwifruit cultivars reach peak levels at the soft end of their eating firmness stage [PMID 9177311]. Methylsulfanyl alkanoate and benzoate esters are part of the volatile profiles of kiwifruit [PMID 20189207]. ethanol is the major alcohol detected in kiwi cultivars and nearly 50% of volatile esters are ethyl esters. About this pathway The changes of volatile profiles in response to ethylene is well researched, and the above pathway documents the volatile ester formation during specific fruit ripening stages. The substrate preferences of the alcohol acyltransferase (AAT) was analyzed and found to be variable in the AAT transcripts of kiwifruit. AT16 possessed benzoyl-CoA:alcohol O-acyltransferase activity and AT9 has an acetyl-CoA:alcohol O-acyltransferase activity. Although ethanol is the main alcohol in ripe kiwifruit, AT16 and AT9 were more reactive with n-butanol as compared to ethanol [PMID 21450321].
